A KEGG organism pathway
Organism: Bombus vosnesenskii (yellow-faced bumblebee) (Eukaryotes > Animals > Insects > Hymenoptera)
The steps and any description are KEGG's general ones. This genome's genes are matched to them by orthology.

Reactions:
Morphine (BAN) => Morphine-3-glucuronide. Morphine + UDP-glucuronate <=> Morphine-3-glucuronide + UDP (R08262, EC 2.4.1.17). Catalysed by glucuronosyltransferase: 117231400, 117231401, 117231402, 117232335, 117233074, 117233801, 117241042.
Morphine (BAN) => Morphine-6-glucuronide. Morphine + UDP-glucuronate <=> Morphine-6-glucuronide + UDP (R08263, EC 2.4.1.17). Catalysed by glucuronosyltransferase: 117231400, 117231401, 117231402, 117232335, 117233074, 117233801, 117241042.
Codeine (USP) => Codeine-6-glucuronide. UDP-glucuronate + Codeine <=> UDP + Codeine-6-glucuronide (R08261, EC 2.4.1.17). Catalysed by glucuronosyltransferase: 117231400, 117231401, 117231402, 117232335, 117233074, 117233801, 117241042.
Aldophosphamide => 4-Glutathionyl cyclophosphamide. Aldophosphamide + Glutathione <=> 4-Glutathionyl cyclophosphamide + H2O (R08280, EC 2.5.1.18). Catalysed by glutathione S-transferase: 117230398, 117230545, 117236127, 117236837, 117236856, 117237813, 117238433, 117238918, gfzf (117239262), 117241098, 117242081; prostaglandin-H2 D-isomerase / glutathione transferase: GstS4 (117231921), 117237744, 117238452, 117238817, 117238885, 117238888, 117240100, GstS1 (117240358), 117240371, 117240504, 117240517, 117240698, 117240871, 117240872, 117240882, 117240931, 117240932, 117240940, 117240966, 117241002, 117241062, 117241064, 117241092, 117241096, 117241134, 117241180, 117241186, 117241187, 117241269, 117241271, 117241274, 117241455, 117241457, 117241571.
Aldophosphamide => Alcophosphamide. Aldophosphamide + NADH + H+ <=> Alcophosphamide + NAD+ (R08281, EC 1.1.1.1). Catalysed by S-(hydroxymethyl)glutathione dehydrogenase / alcohol dehydrogenase: Fdh (117240382).
Aldophosphamide => Carboxyphosphamide. Aldophosphamide + NAD+ + H2O <=> Carboxyphosphamide + NADH + H+ (R08282, EC 1.2.1.5). Catalysed by aldehyde dehydrogenase (NAD(P)+): Aldh-III (117234072).
Aldophosphamide => Carboxyphosphamide. Aldophosphamide + NADP+ + H2O <=> Carboxyphosphamide + NADPH + H+ (R08283, EC 1.2.1.5). Catalysed by aldehyde dehydrogenase (NAD(P)+): Aldh-III.
2-Phenyl-1,3-propanediol monocarbamate => 3-Carbamoyl-2-phenylpropionaldehyde. 2-Phenyl-1,3-propanediol monocarbamate + NAD+ <=> 3-Carbamoyl-2-phenylpropionaldehyde + NADH + H+ (R08306, EC 1.1.1.1). Catalysed by S-(hydroxymethyl)glutathione dehydrogenase / alcohol dehydrogenase: Fdh.
3-Carbamoyl-2-phenylpropionaldehyde => 3-Carbamoyl-2-phenylpropionic acid. 3-Carbamoyl-2-phenylpropionaldehyde + NAD+ + H2O <=> 3-Carbamoyl-2-phenylpropionic acid + NADH + H+ (R08307, EC 1.2.1.5). Catalysed by aldehyde dehydrogenase (NAD(P)+): Aldh-III.
4-Hydroxy-5-phenyltetrahydro-1,3-oxazin-2-one => 5-Phenyl-1,3-oxazinane-2,4-dione. 4-Hydroxy-5-phenyltetrahydro-1,3-oxazin-2-one + NAD+ <=> 5-Phenyl-1,3-oxazinane-2,4-dione + NADH + H+ (R08310, EC 1.1.1.1). Catalysed by S-(hydroxymethyl)glutathione dehydrogenase / alcohol dehydrogenase: Fdh.
Didemethylcitalopram => Citalopram aldehyde. Didemethylcitalopram + H2O + Oxygen <=> Citalopram aldehyde + Ammonia + Hydrogen peroxide (R08348, EC 1.4.3.4). Catalysed by monoamine oxidase: 117242781.
Demethylcitalopram => Citalopram aldehyde. Demethylcitalopram + Oxygen + H2O <=> Citalopram aldehyde + Methylamine + Hydrogen peroxide (R08347, EC 1.4.3.4). Catalysed by monoamine oxidase: 117242781.
Citalopram (USP/INN) => Citalopram aldehyde. Citalopram + Oxygen + H2O <=> Citalopram aldehyde + Dimethylamine + Hydrogen peroxide (R08346, EC 1.4.3.4). Catalysed by monoamine oxidase: 117242781.

This pathway is Drug metabolism - cytochrome P450 - Bombus vosnesenskii (yellow-faced bumblebee).
KEGG pathway bvk00982
Class: Metabolism > Xenobiotics biodegradation and metabolism
